Succinyl-CoA degradation in Anopheles sinensis

Class: Ketone metabolism. Proteins placed by automatic annotation (unreviewed entries).

Sub-pathway: acetoacetyl-CoA from succinyl-CoA
Step 1 of 1: 3-oxoacid CoA-transferase (EC 2.8.3.5). Genes: ASIC003102 (A0A084VDM8)
  a 3-oxo acid + succinyl-CoA = a 3-oxoacyl-CoA + succinate [RHEA:24564]
